Peptidoglycan biosynthesis in Clostridium scatologenes

Class: Cell wall biogenesis. Proteins placed by automatic annotation (unreviewed entries).

Member: D-alanine--D-alanine ligase (EC 6.3.2.4). Genes: ddl (CSCA_5002, A0A0E3K445)
  2 D-alanine + ATP = D-alanyl-D-alanine + ADP + phosphate + H(+) [RHEA:11224]
Member: UDP-N-acetylmuramate dehydrogenase (EC 1.3.1.98). Genes: murB (CSCA_4411, A0A0E3GS66)
  UDP-N-acetyl-alpha-D-muramate + NADP(+) = UDP-N-acetyl-3-O-(1-carboxyvinyl)-alpha-D-glucosamine + NADPH + H(+) [RHEA:12248]
Member: glutamate racemase (EC 5.1.1.3). Genes: murI (CSCA_4201, A0A0E3GS24)
  L-glutamate = D-glutamate [RHEA:12813]
Member: UDP-N-acetylmuramoyl-L-alanine--D-glutamate ligase (EC 6.3.2.9). Genes: murD (CSCA_4250, A0A0E3M9T3)
  UDP-N-acetyl-alpha-D-muramoyl-L-alanine + D-glutamate + ATP = UDP-N-acetyl-alpha-D-muramoyl-L-alanyl-D-glutamate + ADP + phosphate + H(+) [RHEA:16429]
Member: UDP-N-acetylglucosamine 1-carboxyvinyltransferase (EC 2.5.1.7). Genes: murA (CSCA_4192, A0A0E3JQX9), murA (CSCA_3909, A0A0E3M7U0)
  phosphoenolpyruvate + UDP-N-acetyl-alpha-D-glucosamine = UDP-N-acetyl-3-O-(1-carboxyvinyl)-alpha-D-glucosamine + phosphate [RHEA:18681]
Member: UDP-N-acetylmuramate--L-alanine ligase (EC 6.3.2.8). Genes: murC (CSCA_4219, A0A0E3M9S3)
  UDP-N-acetyl-alpha-D-muramate + L-alanine + ATP = UDP-N-acetyl-alpha-D-muramoyl-L-alanine + ADP + phosphate + H(+) [RHEA:23372]
Member: UDP-N-acetylmuramoyl-L-alanyl-D-glutamate--2,6-diaminopimelate ligase (EC 6.3.2.13). Genes: murE (CSCA_3118, A0A0E3K1Q9)
  UDP-N-acetyl-alpha-D-muramoyl-L-alanyl-D-glutamate + meso-2,6-diaminopimelate + ATP = UDP-N-acetyl-alpha-D-muramoyl-L-alanyl-gamma-D-glutamyl-meso-2,6-diaminopimelate + ADP + phosphate + H(+) [RHEA:23676]
Member: peptidoglycan glycosyltransferase (EC 2.4.99.28). Genes: CSCA_4808 (A0A0E3K3U5), rodA (CSCA_4968, A0A0E3K4P6)
  [GlcNAc-(1->4)-Mur2Ac(oyl-L-Ala-gamma-D-Glu-L-Lys-D-Ala-D-Ala)](n)-di-trans,octa-cis-undecaprenyl diphosphate + beta-D-GlcNAc-(1->4)-Mur2Ac(oyl-L-Ala-gamma-D-Glu-L-Lys-D-Ala-D-Ala)-di-trans,octa-cis-undecaprenyl diphosphate = [GlcNAc-(1->4)-Mur2Ac(oyl-L-Ala-gamma-D-Glu-L-Lys-D-Ala-D-Ala)](n+1)-di-trans,octa-cis-undecaprenyl diphosphate + di-trans,octa-cis-undecaprenyl diphosphate + H(+) [RHEA:23708]
Member: UDP-N-acetylmuramoyl-tripeptide--D-alanyl-D-alanine ligase (EC 6.3.2.10). Genes: murF (CSCA_3117, A0A0E3JPG8)
  D-alanyl-D-alanine + UDP-N-acetyl-alpha-D-muramoyl-L-alanyl-gamma-D-glutamyl-meso-2,6-diaminopimelate + ATP = UDP-N-acetyl-alpha-D-muramoyl-L-alanyl-gamma-D-glutamyl-meso-2,6-diaminopimeloyl-D-alanyl-D-alanine + ADP + phosphate + H(+) [RHEA:28374]
Member: phospho-N-acetylmuramoyl-pentapeptide-transferase (EC 2.7.8.13). Genes: mraY (CSCA_3116, A0A0E3GRF7)
  UDP-N-acetyl-alpha-D-muramoyl-L-alanyl-gamma-D-glutamyl-meso-2,6-diaminopimeloyl-D-alanyl-D-alanine + di-trans,octa-cis-undecaprenyl phosphate = di-trans,octa-cis-undecaprenyl diphospho-N-acetyl-alpha-D-muramoyl-L-alanyl-D-glutamyl-meso-2,6-diaminopimeloyl-D-alanyl-D-alanine + UMP [RHEA:28386]
Member: undecaprenyldiphospho-muramoylpentapeptide beta-N-acetylglucosaminyltransferase (EC 2.4.1.227). Genes: murG (CSCA_3216, A0A0E3GRH7)
  di-trans,octa-cis-undecaprenyl diphospho-N-acetyl-alpha-D-muramoyl-L-alanyl-D-glutamyl-meso-2,6-diaminopimeloyl-D-alanyl-D-alanine + UDP-N-acetyl-alpha-D-glucosamine = di-trans,octa-cis-undecaprenyl diphospho-[N-acetyl-alpha-D-glucosaminyl-(1->4)]-N-acetyl-alpha-D-muramoyl-L-alanyl-D-glutamyl-meso-2,6-diaminopimeloyl-D-alanyl-D-alanine + UDP + H(+) [RHEA:31227]
Member: lipid II isoglutaminyl synthase (glutamine-hydrolyzing) (EC 6.3.5.13); glutaminase (EC 3.5.1.2). Genes: gatD (CSCA_3684, A0A0E3MAN2)
  beta-D-GlcNAc-(1->4)-Mur2Ac(oyl-L-Ala-gamma-D-Glu-L-Lys-D-Ala-D-Ala)-di-trans,octa-cis-undecaprenyl diphosphate + L-glutamine + ATP + H2O = beta-D-GlcNAc-(1->4)-Mur2Ac(oyl-L-Ala-D-isoglutaminyl-L-Lys-D-Ala-D-Ala)-di-trans,octa-cis-undecaprenyl diphosphate + L-glutamate + ADP + phosphate + H(+) [RHEA:57928]
  L-glutamine + H2O = L-glutamate + NH4(+) [RHEA:15889]
Member: lipid II isoglutaminyl synthase (glutamine-hydrolyzing) (EC 6.3.5.13). Genes: murT (CSCA_3685, A0A0E3JQD7)
  beta-D-GlcNAc-(1->4)-Mur2Ac(oyl-L-Ala-gamma-D-Glu-L-Lys-D-Ala-D-Ala)-di-trans,octa-cis-undecaprenyl diphosphate + L-glutamine + ATP + H2O = beta-D-GlcNAc-(1->4)-Mur2Ac(oyl-L-Ala-D-isoglutaminyl-L-Lys-D-Ala-D-Ala)-di-trans,octa-cis-undecaprenyl diphosphate + L-glutamate + ADP + phosphate + H(+) [RHEA:57928]
  beta-D-GlcNAc-(1->4)-Mur2Ac(oyl-L-Ala-gamma-D-Glu-L-Lys-D-Ala-D-Ala)-di-trans,octa-cis-undecaprenyl diphosphate + ATP = beta-D-GlcNAc-(1->4)-Mur2Ac(oyl-L-Ala-gamma-D-O-P-Glu-L-Lys-D-Ala-D-Ala)-di-trans,octa-cis-undecaprenyl diphosphate + ADP [RHEA:59488]
  beta-D-GlcNAc-(1->4)-Mur2Ac(oyl-L-Ala-gamma-D-O-P-Glu-L-Lys-D-Ala-D-Ala)-di-trans,octa-cis-undecaprenyl diphosphate + NH4(+) = beta-D-GlcNAc-(1->4)-Mur2Ac(oyl-L-Ala-D-isoglutaminyl-L-Lys-D-Ala-D-Ala)-di-trans,octa-cis-undecaprenyl diphosphate + phosphate + H(+) [RHEA:57932]
Other members. Genes: CSCA_4676 (A0A0E3GSB9), murJ (CSCA_4786, A0A0E3GSE1), CSCA_2092 (A0A0E3JNF7), CSCA_2979 (A0A0E3JP85), CSCA_0637 (A0A0E3JX48), amj (CSCA_0677, A0A0E3JYX8), CSCA_2974 (A0A0E3K1B7), murJ (CSCA_0038, A0A0E3M6W5), CSCA_4113 (A0A0E3M7Z6), CSCA_0622 (A0A0E3M811), CSCA_4047 (A0A0E3M9L3), CSCA_4984 (A0A0E3MAI0), CSCA_5125 (A0A0E3MAN0), CSCA_3794 (A0A0E3MAR3), murJ (CSCA_4794, A0A0E3MBN5)
